Organism: Roseovarius litoreus. Proteins placed by automatic annotation (unreviewed entries).

Sub-pathway: 5-aminolevulinate from glycine
Step 1 of 1: 5-aminolevulinate synthase (EC 2.3.1.37). Genes: SAMN05443432_103159 (A0A1M7E1M5), SAMN05443432_1301 (A0A1M7LW39)
  succinyl-CoA + glycine + H(+) = 5-aminolevulinate + CO2 + CoA [RHEA:12921]

Sub-pathway: coproporphyrinogen-III from 5-aminolevulinate
Step 1 of 4: porphobilinogen synthase (EC 4.2.1.24). Genes: SAMN05443432_105128 (A0A1M7GS95)
  2 5-aminolevulinate = porphobilinogen + 2 H2O + H(+) [RHEA:24064]
Step 2 of 4: hydroxymethylbilane synthase (EC 2.5.1.61). Genes: hemC (SAMN05443432_101146, A0A1M6ZQF9)
  4 porphobilinogen + H2O = hydroxymethylbilane + 4 NH4(+) [RHEA:13185]
Step 4 of 4: uroporphyrinogen decarboxylase (EC 4.1.1.37). Genes: hemE (SAMN05443432_101147, A0A1M6ZQB2)
  uroporphyrinogen III + 4 H(+) = coproporphyrinogen III + 4 CO2 [RHEA:19865]

Sub-pathway: protoporphyrinogen-IX from coproporphyrinogen-III (AdoMet route)
Step 1 of 1: coproporphyrinogen dehydrogenase (EC 1.3.98.3). Genes: SAMN05443432_101197 (A0A1M6ZV46)
  coproporphyrinogen III + 2 S-adenosyl-L-methionine = protoporphyrinogen IX + 2 5'-deoxyadenosine + 2 L-methionine + 2 CO2 [RHEA:15425]

Sub-pathway: protoporphyrin-IX from protoporphyrinogen-IX
Step 1 of 1. Genes: SAMN05443432_101799 (A0A1M7BEV9)
  protoporphyrinogen IX + 3 A = protoporphyrin IX + 3 AH2 [RHEA:62000]

Pathway: protoporphyrin-IX biosynthesis (porphyrin-containing compound metabolism) in Roseovarius litoreus.
